EMBL GEMs Chryseobacterium scophthalmum DSM 16779, a genome-scale metabolic model of Chryseobacterium scophthalmum DSM 16779: subsystems with one or two reactions
The model file names no subsystems; reactions are grouped by the subsystem or pathway that their identifiers have in BiGG, VMH, KEGG or MetaCyc, so a group may be only a fragment of its pathway.

Ubiquinone and other terpenoid-quinone biosynthesis
1. 2 succinyl 6 hydroxy 2 4 cyclohexadiene 1 carboxylate synthase (2S6HCCi), EC 2.2.1.9, 2.5.1.64, 4.1.1.71
   2-Oxoglutarate + H+ + Isochorismate → 2-Succinyl-6-hydroxy-2,4-cyclohexadiene-1-carboxylate + CO2 + Pyruvate  (cytosol)
   Genes: WP_074230426.1

Aromatic Compounds Degradation, B Ketoadipate pathway
1. 3-oxoadipate CoA-transferase (3OADPCOAT), EC 2.8.3.6
   Succinyl-CoA + 3-Oxoadipate → 3-Oxoadipyl-CoA + Succinate  (cytosol)

Benzoate degradation
1. 3-oxoadipyl-CoA thiolase (3OXCOAT), EC 2.3.1.174
   CoA + 3-Oxoadipyl-CoA → Acetyl-CoA + Succinyl-CoA  (cytosol)
   Genes: WP_074231967.1

Urea cycle and metabolism of amino groups
1. 4-Aminobutyraldehyde:NAD+ oxidoreductase (4ABUTD), EC 1.2.1.3
   4-Aminobutanal + H2O + NADP+ → 4-Aminobutanoate + 2 H+ + NADPH  (cytosol)
   Genes: WP_074230267.1

Propanoate metabolism
1. Acetyl-CoA synthase (propionate) (ACS2), EC 6.2.1.17
   ATP + CoA + Propionate (n-C3:0) → AMP + Propanoyl-CoA + Diphosphate  (cytosol)
   Genes: WP_074228207.1

Nucleotides and nucleic acids
1. Deoxycytidine kinase (ADADir), EC 2.7.1.145, 2.7.1.213, 2.7.1.74
   ATP + Deoxycytidine → ADP + DCMP + H+  (cytosol)
   Genes: WP_074229319.1

Nucleotides
1. Adenylate kinase (d form) (ADKd)
   DAMP + DATP ⇌ 2 DADP  (cytosol)
   Genes: WP_074229583.1
2. Sulfate adenylyltransferase (SADT), EC 2.7.7.4
   ATP + H+ + Sulfate → Adenosine 5'-phosphosulfate + Diphosphate  (cytosol)
   Genes: WP_074231671.1 and WP_074231672.1

Coenzymes and prosthetic groups
1. 4 amino 5 hydroxymethyl 2 methylpyrimidine synthetase (AHMMPS_1)
   5-amino-1-(5-phospho-D-ribosyl)imidazole + H2O → 4-Amino-5-hydroxymethyl-2-methylpyrimidine + Glycolaldehyde + 0.5 O2 + Phosphate  (cytosol)
   Genes: WP_074230368.1

IMP Biosynthesis
1. Phosphoribosylaminoimidazole carboxylase (AIRCr), EC 4.1.1.21
   5-amino-1-(5-phospho-D-ribosyl)imidazole + CO2 ⇌ 5-amino-1-(5-phospho-D-ribosyl)imidazole-4-carboxylate + H+  (cytosol)
   Genes: WP_074229786.1 and WP_074230262.1

TCA cycle
1. Pyruvate dehydrogenase (dihydrolipoamide dehydrogenase) reversible (PDHcr), EC 1.8.1.4
   NAD+ + Dihydrolipoamide → H+ + NADH + Lipoamide  (cytosol)
   Genes: WP_074229207.1 or WP_074229446.1
2. Oxoglutarate dehydrogenase (lipoamide) (AKGDa), EC 1.2.4.2
   2-Oxoglutarate + H+ + Lipoamide ⇌ CO2 + S Succinyldihydrolipoamide  (cytosol)
   Genes: WP_074229156.1

Glycerolipid metabolism
1. Alcohol dehydrogenase  glycerol  NADP (ALCD19y), EC 1.1.1.72
   D-Glyceraldehyde + H+ + NADPH → Glycerol + NADP+  (cytosol)
   Genes: WP_074228777.1
2. D-Glyceraldehyde dehydrogenase (GLYALDDr), EC 1.2.1.3
   D-Glyceraldehyde + H2O + NAD+ → (R)-Glycerate + 2 H+ + NADH  (cytosol)
   Genes: WP_074229149.1 or WP_074230267.1

Redox Metabolism
1. Peroxidase (multiple substrates) (PRDX), EC 1.11.1.7
   Hydrogen peroxide + Methanol → Formaldehyde + 2 H2O  (cytosol)
   Genes: WP_074230058.1
2. Aldehyde dehydrogenase  formaldehyde  NAD (ALDD1), EC 1.2.1.46
   Formaldehyde + H2O + NAD+ → Formate + 2 H+ + NADH  (cytosol)
   Genes: WP_074231980.1

Tryptophan metabolism
1. Aldehyde dehydrogenase (indole-3-acetaldehyde, NAD) (ALDD20x), EC 1.2.1.3
   H2O + NAD+ + Indole 3 acetaldehyde → 2 H+ + NADH + Indole 3 acetate  (cytosol)
   Genes: WP_074229149.1
2. Tryptophan transaminase (TRPTA), EC 2.6.1.27
   2-Oxoglutarate + L-Tryptophan ⇌ L-Glutamate + Indolepyruvate  (cytosol)
   Genes: WP_074229434.1 or WP_074229724.1

Purine metabolism
1. Allantoin transport in via proton symport (ALLTNt2r)
   Allantoin [extracellular space] + H+ [extracellular space] ⇌ Allantoin [cytosol] + H+ [cytosol]
2. Deoxyadenosine kinase (DADNK), EC 2.7.1.76
   ATP + Deoxyadenosine → ADP + DAMP + H+  (cytosol)
   Genes: WP_074229319.1

Phenylalanine, tyrosine and tryptophan biosynthesis
1. Anthranilate synthase 2 (ANS2), EC 4.1.3.27
   Chorismate + Ammonium → Anthranilate + H+ + H2O + Pyruvate  (cytosol)
   Genes: WP_074229289.1 and WP_074229290.1

Carbohydrates and related molecules
1. Arabinose reductase (ARABRr), EC 1.1.1.2, 1.1.1.21
   L-Arabinose + H+ + NADPH ⇌ NADP+ + L Arabinitol  (cytosol)
   Genes: WP_074228089.1
2. FORAMD, EC 3.5.1.49
   H2O + Formamide → Formate + Ammonium  (cytosol)

Starch and sucrose metabolism
1. Beta-glucosidase (BGLA), EC 3.2.1.74
   H2O + Cellobiose → 2 D-Glucose  (cytosol)
   Genes: WP_074227985.1 or WP_074229448.1
2. Alpha,alpha-trehalase (TREHe), EC 3.2.1.28
   H2O + Trehalose → 2 D-Glucose  (extracellular space)
   Genes: WP_074230105.1

cyanophycin metabolism
1. Cyanophycinase (CYPHYC)
   2 H2O + Cyanophycin (multi-Larginyl-poli [L--aspartic acid]) polimer (n+2) → L-Arginine + L-Aspartate + Cyanophycin (multi-Larginyl-poli [L--aspartic acid]) polimer (n)  (cytosol)
   Genes: WP_074229173.1
2. Cyanophycin sinthetase (CYPHYS)
   L-Arginine + L-Aspartate + 2 ATP + Cyanophycin (multi-Larginyl-poli [L--aspartic acid]) polimer (n) → 2 ADP + 2 H+ + 2 Phosphate + Cyanophycin (multi-Larginyl-poli [L--aspartic acid]) polimer (n+2)  (cytosol)
   Genes: WP_074229172.1

Glycine, serine and threonine metabolism
1. L-cysteine (CYS), EC 4.2.1.22
   Hydrogen sulfide + L-Serine → L-Cysteine + H2O  (cytosol)
   Genes: WP_074229034.1
2. Glycine-cleavage complex (GCCa), EC 1.4.4.2
   Glycine + H+ + Lipoylprotein → CO2 + S Aminomethyldihydrolipoylprotein  (cytosol)

Membrane bioenergetics
1. Menauinol oxidase  72 protons (CYTB_B3)
   4 H+ [cytosol] + 0.5 O2 [cytosol] + Menaquinol 7 [cytosol] → H2O [cytosol] + 4 H+ [extracellular space] + Menaquinone 7 [cytosol]
2. NADH dehydrogenase  Menaquinone 7  no proton (NADH4)
   H+ + NADH + Menaquinone 7 → NAD+ + Menaquinol 7  (cytosol)
   Genes: WP_074231733.1

Other Amino Acid Metabolism
1. D amino acid oxidase (DALAOX), EC 1.4.3.3
   D-Alanine + H2O + O2 → Hydrogen peroxide + Ammonium + Pyruvate  (cytosol)
   Genes: WP_074229353.1
2. G glutamyltransferase (GTMLT), EC 2.3.2.2
   L-Alanine + Reduced glutathione → Cys-Gly + 5 L Glutamyl L alanine  (cytosol)
   Genes: WP_074229276.1

Folate biosynthesis
1. Dihydroneopterin aldolase (DHNPA_1)
   Dihydroneopterin → Glycolaldehyde + 2 Amino 4 hydroxy 6 hydroxymethyl 7 8 dihydropteridine  (cytosol)
   Genes: WP_074230279.1
2. Dihydropteroate synthase (DHPS)
   4-Aminobenzoate + 2 Amino 4 hydroxy 6 hydroxymethyl 7 8 dihydropteridine → Dihydropteroate + H2O  (cytosol)
   Genes: WP_074230084.1

UTP/CTP de novo Synthesis
1. DHORD3, EC 1.3.3.1
   (S)-Dihydroorotate + Menaquinone 6 ⇌ Orotate + Menaquinol 6  (cytosol)
   Genes: WP_074230794.1

Polyprenyl Metabolism
1. Decaprenyl synthase (DPPS), EC 2.5.1.91
   Farnesyl diphosphate + 7 Isopentenyl diphosphate → 7 Diphosphate + All trans Decaprenyl diphosphate  (cytosol)
   Genes: WP_074230286.1
2. Undecaprenyl-diphosphate synthase (UDPDPS)
   Isopentenyl diphosphate + All trans Decaprenyl diphosphate → Diphosphate + Undecaprenyl diphosphate  (cytosol)
   Genes: WP_074230286.1

One carbon pool by folate
1. Glycine cleavage complex (GCCb), EC 2.1.2.10
   5,6,7,8-Tetrahydrofolate + S Aminomethyldihydrolipoylprotein → 5,10-Methylenetetrahydrofolate + Ammonium + Dihydrolipolprotein  (cytosol)
   Genes: WP_074229261.1 or (WP_074229261.1 and WP_074231928.1)

Membrane Metabolism
1. GGLUCT2
   5 L Glutamyl L alanine → L-Alanine + 5-Oxoproline  (cytosol)

Galactose metabolism
1. Beta-glucuronidase (tryptophanyl) (GLCAASE3)
   H2O + Tryptophanyl-beta-D-glucuronide → D-Glucuronate + H+ + L-Tryptophan  (cytosol)
2. Glucuronosyltransferase (tryptophanyl) (GLCURT)
   L-Tryptophan + UDP-D-glucuronate ⇌ UDP + Tryptophanyl-beta-D-glucuronide  (cytosol)

Glucan Metabolism
1. Glucan hydrolysis by beta-1,4- and beta-1,3 glucosidase (GLS)
   3 H2O + Beta-1,3/1,4-glucan (Barley, n=4, Glc beta1->3,4 Glc) → 4 D-Glucose  (cytosol)
   Genes: WP_074227985.1 or WP_074229448.1
2. Glucan hydrolysis by beta-1,4- and beta-1,3 glucosidase (GLS2)
   5 H2O + Beta-1,3/1,4-glucan (Barley, n=6, Glc beta1->3,4 Glc) → 6 D-Glucose  (cytosol)
   Genes: WP_074227985.1 or WP_074229448.1

Glyoxylate Metabolism
1. Glycolate dehydrogenase (NAD) (GLYCLTDx), EC 1.1.1.79
   Glyoxylate + H+ + NADH → Glycolate + NAD+  (cytosol)
   Genes: WP_074229476.1
2. Glycolate dehydrogenase (NADP) (GLYCLTDy), EC 1.1.1.79
   Glyoxylate + H+ + NADPH → Glycolate + NADP+  (cytosol)
   Genes: WP_074229476.1

Glutathione metabolism
1. Glutathione peridoxase (GTHPi), EC 1.11.1.9
   2 Reduced glutathione + Hydrogen peroxide → Oxidized glutathione + 2 H2O  (cytosol)
   Genes: WP_074228822.1
2. 5-Oxoproline amidohydrolase (ATP-hydrolysing) (ir) (OPAH), EC 3.5.2.9
   ATP + 2 H2O + 5-Oxoproline → ADP + L-Glutamate + H+ + Phosphate  (cytosol)

Terpenoid backbone biosynthesis
1. Hydroxymethylglutaryl-CoA lyase (HMGL), EC 4.1.3.4
   Hydroxymethylglutaryl CoA → Acetoacetate + Acetyl-CoA  (cytosol)
   Genes: WP_074230632.1

Fatty acid elongation
1. B-ketoacyl synthetase (palmitate, n-C16:0) (KAS8), EC 2.3.1.85
   Acetyl-CoA + 20 H+ + 7 Malonyl-CoA + 14 NADPH → 7 CO2 + 8 CoA + 6 H2O + Hexadecanoate (n-C16:0) + 14 NADP+  (cytosol)
   Genes: WP_074228118.1 and WP_074230799.1

Laminarine Metabolism
1. Laminaribiase (LMN2)
   H2O + Laminaribiose → 2 D-Glucose  (cytosol)
   Genes: WP_074227985.1 or WP_074229448.1

1 2 Propanediol Catabolism
1. Methylmalonate-semialdehyde dehydrogenase (propanol) (MMSAD2), EC 1.2.1.87
   CoA + NAD+ + Propanal ⇌ H+ + NADH + Propanoyl-CoA  (cytosol)

Respiratory chain
1. NADPHQR
   H+ + NADPH + Menaquinone 6 → NADP+ + Menaquinol 6  (cytosol)
   Genes: WP_074231853.1

Nicotinate and nicotinamide metabolism
1. NAPRTase (NAPRT), EC 2.4.2.11
   H+ + Nicotinate + 5-Phospho-alpha-D-ribose 1-diphosphate → Nicotinate D-ribonucleotide + Diphosphate  (cytosol)
   Genes: WP_074230949.1

Other
1. Ammomnium proton dissociation (NH3c)
   H+ + Ammonia ⇌ Ammonium  (cytosol)
   Genes: none (spontaneous)

Biomass and maintenance functions
1. Nucleoside-triphosphatase (ATP) (NTP1), EC 3.6.4.9
   ATP + H2O → ADP + H+ + Phosphate  (cytosol)
   Genes: WP_074228880.1 or WP_074229544.1 or WP_074230817.1
2. ATP maintenance requirement (ATPM), EC 3.6.1.15, 3.6.1.3, 3.6.1.5
   ATP + H2O → ADP + H+ + Phosphate  (cytosol)
   Genes: none (spontaneous)

Nitrite metabolism
1. NTRARz
   Nitrate + Reduced thioredoxin → H2O + Nitrite + Oxidized thioredoxin  (cytosol)
   Genes: WP_074228960.1

Photorespiration/Glyoxylate Degredation
1. Oxalate decarboxylase (OXADC), EC 4.1.1.2
   H+ + Oxalate → CO2 + Formate  (cytosol)
   Genes: WP_074228272.1

Gluconeogenesis
1. Pyruvate dehydrogenase (lipoamide) (PDHa), EC 1.2.4.1
   H+ + Pyruvate + Lipoamide → CO2 + S-Acetyldihydrolipoamide  (cytosol)
   Genes: WP_074229446.1
2. Pyruvate dehydrogenase (dihydrolipoamide) reversible (PDHbr), EC 2.3.1.12
   CoA + S-Acetyldihydrolipoamide ⇌ Acetyl-CoA + Dihydrolipoamide  (cytosol)

Fatty Acid Metabolism
1. PLIPA1E160, EC 3.1.1.32
   H2O + Phosphatidylethanolamine (dihexadecanoyl, n-C16:0) → 2-Acyl-sn-glycero-3-phosphoethanolamine (n-C16:0) + H+ + Hexadecanoate (n-C16:0)  (cytosol)
2. PLIPA1E180, EC 3.1.1.32
   H2O + Phosphatidylethanolamine (dioctadecanoyl, n-C18:0) → 2-Acyl-sn-glycero-3-phosphoethanolamine (n-C18:0) + H+ + Octadecanoate (n-C18:0)  (cytosol)

Respiration
1. Polyphosphate kinase (PPK2r)
   ATP + Diphosphate → ADP + Inorganic triphosphate  (cytosol)
   Genes: WP_074229546.1 or WP_074231299.1
2. Polyphosphate kinase (PPKr)
   ATP + Phosphate → ADP + Diphosphate  (cytosol)
   Genes: WP_074229546.1 or WP_074231299.1

Vitamin B6 metabolism
1. Pyridoxine oxidase (PYDXNO), EC 1.4.3.5
   O2 + Pyridoxine → Hydrogen peroxide + Pyridoxal  (cytosol)
   Genes: WP_074229256.1 or WP_074230016.1

Pyridoxine Metabolism
1. Pyridoxal oxidase (PYDXO), EC 1.4.3.5
   2 Hydrogen peroxide + Pyridoxamine → 2 H2O + Ammonium + 0.5 O2 + Pyridoxal  (cytosol)
   Genes: WP_074230016.1

Alternate Carbon source
1. Raffinose hydrolase (RAFHpp), EC 3.2.1.26
   H2O + Raffinose → D-Fructose + Melibiose  (periplasm)

Pentose and glucuronate interconversions
1. Ribitol transport in via proton symporter (Rbtt2)
   H+ [extracellular space] + Ribitol [extracellular space] → H+ [cytosol] + Ribitol [cytosol]
2. Ribitol dehydrogenase (RBTDG), EC 1.1.1.56
   NAD+ + Ribitol ⇌ H+ + NADH + D-Ribulose  (cytosol)
   Genes: WP_074228791.1

Secondary transporters
1. D sorbitol transport in via proton symport (SBTt2)
   H+ [extracellular space] + D-Sorbitol [extracellular space] → H+ [cytosol] + D-Sorbitol [cytosol]

Lipopolysaccharide biosynthesis
1. DTDP-4-dehydrorhamnose reductase (TDPDRRr), EC 1.1.1.133
   DTDP-L-rhamnose + NADP+ ⇌ DTDP-4-dehydro-6-deoxy-L-mannose + H+ + NADPH  (cytosol)
   Genes: WP_074231149.1

Cofactor and Prosthetic Group Metabolism
1. Hydrogen peroxide reductase (thioredoxin) (THIORDXi), EC 1.11.1.16
   Hydrogen peroxide + Reduced thioredoxin → 2 H2O + Oxidized thioredoxin  (cytosol)
   Genes: (WP_034682284.1 and WP_074230598.1) or (WP_074230187.1 and WP_074232341.1)

Thiamine metabolism
1. Thiaminase (TMN), EC 3.5.99.2
   H2O + Thiamin → 4-Amino-5-hydroxymethyl-2-methylpyrimidine + 4-Methyl-5-(2-hydroxyethyl)-thiazole + H+  (cytosol)
   Genes: WP_074229537.1

Aminosugar metabolism
1. UDP-N-acetyl-D-glucosamine 2-epimerase (Hydrolysis) (UAG2EMA), EC 5.1.3.7
   H2O + UDP-N-acetyl-D-glucosamine → N-Acetyl-D-mannosamine + H+ + UDP  (cytosol)
   Genes: WP_074230889.1 or WP_074231380.1

Xylan Metabolism
1. Exo-xylosidase (XYLOS2)
   2 H2O + Xylotriose ⇌ 3 D-Xylose  (cytosol)
   Genes: WP_074227985.1 or WP_074229448.1
2. Exo-xylosidase (XYLOS3)
   H2O + Xylobiose ⇌ 2 D-Xylose  (cytosol)
   Genes: WP_074227985.1 or WP_074229448.1